MapMan bin: Protein homeostasis > ubiquitin-proteasome system > ubiquitin-fold protein conjugation > Cullin-based ubiquitylation complexes > CUL4-DDB1 E3 ubiquitin ligase complexes > substrate adaptor activities > substrate adaptor (OZS3)
Species: Oryza sativa ssp. japonica
Database: MapMan bin assignment (PLAZA 5.0)
Identifier: 19.2.2.8.3.4.1
Parent bin: Protein homeostasis > ubiquitin-proteasome system > ubiquitin-fold protein conjugation > Cullin-based ubiquitylation complexes > CUL4-DDB1 E3 ubiquitin ligase complexes > substrate adaptor activities

Genes assigned to this bin (1):
- LOC4348832 (uncharacterized LOC4348832)
